Regulon: MDP0000304650 targets
Species: Malus domestica
Database: PlantRegMap
Method: promoter scan with the factor's binding motif, no further support

Genes with the motif in their promoter (988):
MDP0000020140, MDP0000021998, MDP0000023025, MDP0000056491, MDP0000069348, MDP0000087841, MDP0000088156, MDP0000095562, MDP0000118767, MDP0000119265, MDP0000119721, MDP0000119767, MDP0000119904, MDP0000120188, MDP0000120211, MDP0000120398, MDP0000121815, MDP0000122308, MDP0000122592, MDP0000122760, MDP0000123086, MDP0000123107, MDP0000123213, MDP0000123252, MDP0000123553,
MDP0000123867, MDP0000124148, MDP0000124219, MDP0000124554, MDP0000125193, MDP0000125626, MDP0000125850, MDP0000126338, MDP0000126524, MDP0000126892, MDP0000127125, MDP0000127494, MDP0000127834, MDP0000128420, MDP0000128846, MDP0000129082, MDP0000129220, MDP0000129661, MDP0000130030, MDP0000130127, MDP0000130488, MDP0000131288, MDP0000131409, MDP0000131486, MDP0000131655,
MDP0000132530, MDP0000132733, MDP0000132856, MDP0000132977, MDP0000132996, MDP0000133149, MDP0000133570, MDP0000133861, MDP0000133880, MDP0000134261, MDP0000134380, MDP0000134565, MDP0000134669, MDP0000134742, MDP0000135196, MDP0000135208, MDP0000135427, MDP0000135671, MDP0000135890, MDP0000136426, MDP0000136699, MDP0000137267, MDP0000137283, MDP0000138129, MDP0000138306,
MDP0000138871, MDP0000138908, MDP0000139002, MDP0000139270, MDP0000139447, MDP0000139530, MDP0000139654, MDP0000140166, MDP0000140238, MDP0000140430, MDP0000140823, MDP0000140863, MDP0000140864, MDP0000141032, MDP0000141134, MDP0000142261, MDP0000142616, MDP0000142825, MDP0000142873, MDP0000143600, MDP0000143728, MDP0000143857, MDP0000143872, MDP0000144474, MDP0000144525,
MDP0000144784, MDP0000144846, MDP0000145036, MDP0000145168, MDP0000145217, MDP0000145547, MDP0000145781, MDP0000145879, MDP0000145898, MDP0000146073, MDP0000146261, MDP0000146340, MDP0000146456, MDP0000147375, MDP0000147796, MDP0000148495, MDP0000148633, MDP0000148814, MDP0000149108, MDP0000149148, MDP0000149252, MDP0000149427, MDP0000149621, MDP0000150156, MDP0000150650,
MDP0000151952, MDP0000152921, MDP0000153218, MDP0000153831, MDP0000155032, MDP0000155123, MDP0000155364, MDP0000155887, MDP0000156015, MDP0000156097, MDP0000156691, MDP0000158072, MDP0000158077, MDP0000158551, MDP0000158709, MDP0000159197, MDP0000159491, MDP0000159855, MDP0000160060, MDP0000160203, MDP0000161376, MDP0000161521, MDP0000161827, MDP0000161987, MDP0000162186,
MDP0000163419, MDP0000163798, MDP0000163930, MDP0000164158, MDP0000164464, MDP0000164574, MDP0000164606, MDP0000165214, MDP0000165833, MDP0000165905, MDP0000166059, MDP0000166089, MDP0000167252, MDP0000167410, MDP0000168012, MDP0000168074, MDP0000168174, MDP0000168308, MDP0000168595, MDP0000168728, MDP0000169079, MDP0000169661, MDP0000169775, MDP0000169962, MDP0000170202,
MDP0000170697, MDP0000170802, MDP0000170867, MDP0000171048, MDP0000171274, MDP0000171737, MDP0000171881, MDP0000172296, MDP0000172659, MDP0000172708, MDP0000172771, MDP0000173092, MDP0000173095, MDP0000174264, MDP0000174365, MDP0000174437, MDP0000174584, MDP0000174643, MDP0000174950, MDP0000175081, MDP0000175186, MDP0000175260, MDP0000175297, MDP0000175346, MDP0000175382,
MDP0000175508, MDP0000175582, MDP0000175588, MDP0000175875, MDP0000176060, MDP0000176124, MDP0000176550, MDP0000176629, MDP0000176632, MDP0000176889, MDP0000177077, MDP0000177377, MDP0000177547, MDP0000178326, MDP0000178582, MDP0000178668, MDP0000179767, MDP0000180011, MDP0000180391, MDP0000181518, MDP0000183725, MDP0000183865, MDP0000183974, MDP0000184133, MDP0000184581,
MDP0000184706, MDP0000185081, MDP0000185283, MDP0000185320, MDP0000186069, MDP0000186581, MDP0000186925, MDP0000187455, MDP0000187886, MDP0000188808, MDP0000188868, MDP0000188908, MDP0000189175, MDP0000189178, MDP0000189238, MDP0000189513, MDP0000190407, MDP0000191358, MDP0000191627, MDP0000192892, MDP0000192940, MDP0000193423, MDP0000194005, MDP0000194075, MDP0000194252,
MDP0000194265, MDP0000194419, MDP0000194489, MDP0000195138, MDP0000195385, MDP0000195541, MDP0000195692, MDP0000196263, MDP0000196340, MDP0000196429, MDP0000196973, MDP0000197281, MDP0000197957, MDP0000198160, MDP0000198503, MDP0000198590, MDP0000198782, MDP0000198833, MDP0000198973, MDP0000199327, MDP0000200045, MDP0000201070, MDP0000201316, MDP0000201486, MDP0000201903,
MDP0000202002, MDP0000202235, MDP0000202776, MDP0000203812, MDP0000203895, MDP0000204278, MDP0000204316, MDP0000205197, MDP0000205662, MDP0000206140, MDP0000206335, MDP0000206720, MDP0000206753, MDP0000206886, MDP0000207355, MDP0000207889, MDP0000208213, MDP0000208897, MDP0000209088, MDP0000209102, MDP0000209898, MDP0000210720, MDP0000211028, MDP0000211168, MDP0000211390,
MDP0000212039, MDP0000212944, MDP0000213823, MDP0000213824, MDP0000213970, MDP0000214122, MDP0000214250, MDP0000214334, MDP0000214536, MDP0000214843, MDP0000214902, MDP0000214924, MDP0000215327, MDP0000215351, MDP0000215424, MDP0000215466, MDP0000215540, MDP0000215546, MDP0000215866, MDP0000216190, MDP0000216403, MDP0000216662, MDP0000216692, MDP0000216719, MDP0000217359,
MDP0000217633, MDP0000218000, MDP0000218476, MDP0000218504, MDP0000218680, MDP0000218691, MDP0000219043, MDP0000219222, MDP0000220441, MDP0000220601, MDP0000220963, MDP0000221075, MDP0000221154, MDP0000221167, MDP0000221860, MDP0000222045, MDP0000222633, MDP0000222689, MDP0000223197, MDP0000223324, MDP0000223402, MDP0000223608, MDP0000224018, MDP0000224218, MDP0000224467,
MDP0000224489, MDP0000225455, MDP0000226136, MDP0000226163, MDP0000226653, MDP0000227504, MDP0000228682, MDP0000228861, MDP0000228875, MDP0000229287, MDP0000229926, MDP0000229943, MDP0000230602, MDP0000230606, MDP0000231031, MDP0000231668, MDP0000231698, MDP0000232047, MDP0000232098, MDP0000232313, MDP0000232340, MDP0000232585, MDP0000232789, MDP0000234570, MDP0000234765,
MDP0000235067, MDP0000235386, MDP0000236406, MDP0000236820, MDP0000237158, MDP0000238419, MDP0000238846, MDP0000239443, MDP0000240113, MDP0000240418, MDP0000240828, MDP0000241298, MDP0000241796, MDP0000242118, MDP0000242487, MDP0000243086, MDP0000243161, MDP0000243276, MDP0000243351, MDP0000243452, MDP0000243760, MDP0000244172, MDP0000244420, MDP0000245020, MDP0000245646,
MDP0000245699, MDP0000245891, MDP0000245952, MDP0000245985, MDP0000246270, MDP0000246672, MDP0000247776, MDP0000248993, MDP0000249105, MDP0000249133, MDP0000249412, MDP0000249975, MDP0000250292, MDP0000250309, MDP0000250455, MDP0000250795, MDP0000250833, MDP0000250856, MDP0000251494, MDP0000252217, MDP0000252397, MDP0000252655, MDP0000252969, MDP0000253047, MDP0000253926,
MDP0000254082, MDP0000254470, MDP0000254491, MDP0000255004, MDP0000255506, MDP0000256011, MDP0000257478, MDP0000258203, MDP0000259511, MDP0000260009, MDP0000260152, MDP0000260159, MDP0000260557, MDP0000260698, MDP0000260784, MDP0000260801, MDP0000260895, MDP0000260932, MDP0000261034, MDP0000261726, MDP0000262349, MDP0000262913, MDP0000262914, MDP0000263094, MDP0000263387,
MDP0000263543, MDP0000263844, MDP0000264098, MDP0000265091, MDP0000265219, MDP0000265366, MDP0000265571, MDP0000266354, MDP0000266877, MDP0000267136, MDP0000267647, MDP0000267657, MDP0000267682, MDP0000267891, MDP0000268493, MDP0000268708, MDP0000269108, MDP0000269136, MDP0000269328, MDP0000269632, MDP0000269788, MDP0000270112, MDP0000270305, MDP0000270446, MDP0000270729,
MDP0000271115, MDP0000272106, MDP0000272164, MDP0000272179, MDP0000273116, MDP0000273144, MDP0000273265, MDP0000273537, MDP0000273555, MDP0000273720, MDP0000274633, MDP0000274728, MDP0000275149, MDP0000275302, MDP0000275694, MDP0000275919, MDP0000277070, MDP0000277120, MDP0000277420, MDP0000278820, MDP0000279311, MDP0000279733, MDP0000280163, MDP0000280508, MDP0000282499,
MDP0000283005, MDP0000283058, MDP0000283768, MDP0000283879, MDP0000284501, MDP0000284554, MDP0000285022, MDP0000285119, MDP0000286029, MDP0000286171, MDP0000286471, MDP0000286526, MDP0000286643, MDP0000287037, MDP0000287581, MDP0000287729, MDP0000288567, MDP0000288579, MDP0000288583, MDP0000288633, MDP0000289041, MDP0000289099, MDP0000289260, MDP0000289322, MDP0000289324,
MDP0000290090, MDP0000290970, MDP0000290989, MDP0000291284, MDP0000291748, MDP0000292221, MDP0000292579, MDP0000293025, MDP0000293051, MDP0000293065, MDP0000293347, MDP0000294017, MDP0000294346, MDP0000294492, MDP0000294582, MDP0000295152, MDP0000295938, MDP0000296025, MDP0000296958, MDP0000297414, MDP0000297441, MDP0000297698, MDP0000297850, MDP0000298230, MDP0000298245,
MDP0000299139, MDP0000299178, MDP0000299720, MDP0000300100, MDP0000300190, MDP0000300218, MDP0000300924, MDP0000301081, MDP0000301597, MDP0000302390, MDP0000302391, MDP0000302772, MDP0000302898, MDP0000303601, MDP0000303941, MDP0000304008, MDP0000304378, MDP0000304455, MDP0000305094, MDP0000305677, MDP0000305711, MDP0000305782, MDP0000305793, MDP0000306302, MDP0000306372,
MDP0000306657, MDP0000306710, MDP0000306750, MDP0000306850, MDP0000306862, MDP0000306956, MDP0000307441, MDP0000307526, MDP0000307704, MDP0000307719, MDP0000308053, MDP0000308230, MDP0000308768, MDP0000309220, MDP0000309425, MDP0000310012, MDP0000310176, MDP0000310335, MDP0000311182, MDP0000311232, MDP0000311420, MDP0000311737, MDP0000311925, MDP0000312001, MDP0000312731,
MDP0000313727, MDP0000313786, MDP0000314018, MDP0000314286, MDP0000314385, MDP0000314465, MDP0000314692, MDP0000315220, MDP0000315338, MDP0000315409, MDP0000315449, MDP0000315873, MDP0000316239, MDP0000316265, MDP0000316685, MDP0000318166, MDP0000318861, MDP0000319235, MDP0000319743, MDP0000319746, MDP0000319772, MDP0000319806, MDP0000320295, MDP0000320799, MDP0000321147,
MDP0000321347, MDP0000321398, MDP0000321851, MDP0000321984, MDP0000322005, MDP0000322300, MDP0000324398, MDP0000324583, MDP0000324584, MDP0000324991, MDP0000330970, MDP0000332388, MDP0000332986, MDP0000333901, MDP0000336174, MDP0000336888, MDP0000337136, MDP0000337719, MDP0000337845, MDP0000339918, MDP0000340855, MDP0000341666, MDP0000343150, MDP0000343152, MDP0000343153,
MDP0000343239, MDP0000346118, MDP0000346284, MDP0000346650, MDP0000347338, MDP0000349152, MDP0000350110, MDP0000350431, MDP0000351077, MDP0000351526, MDP0000352008, MDP0000352872, MDP0000353065, MDP0000353109, MDP0000353392, MDP0000353400, MDP0000353630, MDP0000353975, MDP0000354494, MDP0000354495, MDP0000354852, MDP0000355296, MDP0000356801, MDP0000357751, MDP0000357857,
MDP0000357952, MDP0000358565, MDP0000359137, MDP0000359167, MDP0000359313, MDP0000359519, MDP0000359629, MDP0000359651, MDP0000359871, MDP0000360202, MDP0000360260, MDP0000361134, MDP0000365761, MDP0000366948, MDP0000368987, MDP0000372632, MDP0000372896, MDP0000376407, MDP0000377663, MDP0000383276, MDP0000384033, MDP0000385930, MDP0000389758, MDP0000392106, MDP0000397231,
MDP0000397306, MDP0000399246, MDP0000399704, MDP0000399991, MDP0000401034, MDP0000402536, MDP0000403457, MDP0000407060, MDP0000408787, MDP0000411751, MDP0000413406, MDP0000414607, MDP0000415230, MDP0000424254, MDP0000424666, MDP0000428264, MDP0000429218, MDP0000429223, MDP0000431790, MDP0000432404, MDP0000439076, MDP0000441109, MDP0000443081, MDP0000444494, MDP0000452899,
MDP0000453148, MDP0000455383, MDP0000457451, MDP0000458484, MDP0000459824, MDP0000461150, MDP0000462149, MDP0000463757, MDP0000464444, MDP0000465928, MDP0000469046, MDP0000470064, MDP0000477409, MDP0000477923, MDP0000478654, MDP0000485736, MDP0000488113, MDP0000490935, MDP0000491429, MDP0000497016, MDP0000497565, MDP0000505290, MDP0000507853, MDP0000509877, MDP0000510770,
MDP0000516216, MDP0000516561, MDP0000517479, MDP0000518257, MDP0000519142, MDP0000519742, MDP0000520097, MDP0000522572, MDP0000522745, MDP0000522950, MDP0000523547, MDP0000523579, MDP0000524885, MDP0000526854, MDP0000526884, MDP0000528167, MDP0000531360, MDP0000534271, MDP0000537777, MDP0000537943, MDP0000538510, MDP0000541640, MDP0000555484, MDP0000557136, MDP0000558148,
MDP0000559531, MDP0000559950, MDP0000567267, MDP0000567927, MDP0000568352, MDP0000570605, MDP0000571153, MDP0000574166, MDP0000579043, MDP0000582585, MDP0000583656, MDP0000584087, MDP0000589639, MDP0000592852, MDP0000593991, MDP0000601705, MDP0000601938, MDP0000609131, MDP0000609323, MDP0000611163, MDP0000611302, MDP0000611859, MDP0000613536, MDP0000615948, MDP0000617037,
MDP0000618487, MDP0000620250, MDP0000620433, MDP0000623278, MDP0000629061, MDP0000630874, MDP0000633759, MDP0000633820, MDP0000638242, MDP0000640923, MDP0000644620, MDP0000647263, MDP0000650758, MDP0000651848, MDP0000653037, MDP0000653507, MDP0000655266, MDP0000655939, MDP0000659089, MDP0000659790, MDP0000659978, MDP0000663564, MDP0000667398, MDP0000668135, MDP0000668393,
MDP0000670846, MDP0000680860, MDP0000681158, MDP0000681199, MDP0000683535, MDP0000684769, MDP0000687695, MDP0000688212, MDP0000690979, MDP0000691040, MDP0000697468, MDP0000698970, MDP0000699607, MDP0000702868, MDP0000704196, MDP0000704520, MDP0000705325, MDP0000705416, MDP0000705889, MDP0000712586, MDP0000712623, MDP0000712656, MDP0000714367, MDP0000715443, MDP0000715465,
MDP0000720497, MDP0000722559, MDP0000725956, MDP0000727333, MDP0000729568, MDP0000730630, MDP0000731082, MDP0000732785, MDP0000741679, MDP0000742567, MDP0000744273, MDP0000744455, MDP0000745504, MDP0000745725, MDP0000746621, MDP0000747281, MDP0000750746, MDP0000752522, MDP0000755270, MDP0000755406, MDP0000755893, MDP0000756536, MDP0000758825, MDP0000759736, MDP0000760839,
MDP0000761538, MDP0000763924, MDP0000764185, MDP0000766213, MDP0000767257, MDP0000767855, MDP0000770061, MDP0000771567, MDP0000773502, MDP0000773753, MDP0000774395, MDP0000774498, MDP0000779685, MDP0000779831, MDP0000781519, MDP0000782303, MDP0000784187, MDP0000785223, MDP0000785886, MDP0000786388, MDP0000787432, MDP0000792264, MDP0000793615, MDP0000794528, MDP0000794663,
MDP0000799306, MDP0000800684, MDP0000805013, MDP0000806350, MDP0000807403, MDP0000813084, MDP0000813339, MDP0000816652, MDP0000818090, MDP0000818359, MDP0000824358, MDP0000827657, MDP0000832743, MDP0000833352, MDP0000837051, MDP0000838088, MDP0000838441, MDP0000838621, MDP0000842413, MDP0000845882, MDP0000848107, MDP0000850255, MDP0000852706, MDP0000853669, MDP0000854530,
MDP0000854541, MDP0000854555, MDP0000857799, MDP0000859856, MDP0000864633, MDP0000864746, MDP0000865414, MDP0000865961, MDP0000868044, MDP0000868338, MDP0000869367, MDP0000870123, MDP0000872914, MDP0000873295, MDP0000874713, MDP0000875642, MDP0000876230, MDP0000882577, MDP0000884600, MDP0000885511, MDP0000885833, MDP0000886637, MDP0000891518, MDP0000891540, MDP0000894892,
MDP0000895504, MDP0000897072, MDP0000898700, MDP0000899816, MDP0000900345, MDP0000902473, MDP0000902506, MDP0000902935, MDP0000906115, MDP0000907178, MDP0000907782, MDP0000909535, MDP0000909890, MDP0000913810, MDP0000915100, MDP0000915292, MDP0000915938, MDP0000918876, MDP0000918923, MDP0000919221, MDP0000921426, MDP0000928954, MDP0000935950, MDP0000940054, MDP0000940313,
MDP0000940439, MDP0000940910, MDP0000942015, MDP0000942120, MDP0000942737, MDP0000944746, MDP0000945004, MDP0000945873, MDP0000948733, MDP0000949487, MDP0000951389, MDP0000951810, MDP0000951949
